L-histidine biosynthesis in Proteus columbae

Class: Amino-acid biosynthesis. Proteins placed by automatic annotation (unreviewed entries).

Sub-pathway: L-histidine from 5-phospho-alpha-D-ribose 1-diphosphate
Step 1 of 9: ATP phosphoribosyltransferase (EC 2.4.2.17). Genes: hisG (F1325_05780, A0A6I7D2F8)
  1-(5-phospho-beta-D-ribosyl)-ATP + diphosphate = 5-phospho-alpha-D-ribose 1-diphosphate + ATP [RHEA:18473]
Step 3 of 9: phosphoribosyl-AMP cyclohydrolase (EC 3.5.4.19); phosphoribosyl-ATP diphosphatase (EC 3.6.1.31). Genes: hisI (F1325_05745, A0A6I7D2U2)
  1-(5-phospho-beta-D-ribosyl)-5'-AMP + H2O = 1-(5-phospho-beta-D-ribosyl)-5-[(5-phospho-beta-D-ribosylamino)methylideneamino]imidazole-4-carboxamide [RHEA:20049]
  1-(5-phospho-beta-D-ribosyl)-ATP + H2O = 1-(5-phospho-beta-D-ribosyl)-5'-AMP + diphosphate + H(+) [RHEA:22828]
Step 4 of 9: 1-(5-phosphoribosyl)-5-[(5-phosphoribosylamino)methylideneamino]imidazole-4-carboxamide isomerase (EC 5.3.1.16). Genes: hisA (F1325_05755, A0A6I7CZD6)
  1-(5-phospho-beta-D-ribosyl)-5-[(5-phospho-beta-D-ribosylamino)methylideneamino]imidazole-4-carboxamide = 5-[(5-phospho-1-deoxy-D-ribulos-1-ylimino)methylamino]-1-(5-phospho-beta-D-ribosyl)imidazole-4-carboxamide [RHEA:15469]
Step 5 of 9: imidazole glycerol-phosphate synthase (EC 4.3.2.10). Genes: hisF (F1325_05750, A0A6I7D927)
  5-[(5-phospho-1-deoxy-D-ribulos-1-ylimino)methylamino]-1-(5-phospho-beta-D-ribosyl)imidazole-4-carboxamide + L-glutamine = D-erythro-1-(imidazol-4-yl)glycerol 3-phosphate + 5-amino-1-(5-phospho-beta-D-ribosyl)imidazole-4-carboxamide + L-glutamate + H(+) [RHEA:24793]
Step 5 of 9: imidazole glycerol-phosphate synthase (EC 4.3.2.10); glutaminase (EC 3.5.1.2). Genes: hisH (F1325_05760, A0A6I7D7R9)
  5-[(5-phospho-1-deoxy-D-ribulos-1-ylimino)methylamino]-1-(5-phospho-beta-D-ribosyl)imidazole-4-carboxamide + L-glutamine = D-erythro-1-(imidazol-4-yl)glycerol 3-phosphate + 5-amino-1-(5-phospho-beta-D-ribosyl)imidazole-4-carboxamide + L-glutamate + H(+) [RHEA:24793]
  L-glutamine + H2O = L-glutamate + NH4(+) [RHEA:15889]
Step 6 of 9: imidazoleglycerol-phosphate dehydratase (EC 4.2.1.19); histidinol-phosphatase (EC 3.1.3.15). Genes: hisB (F1325_05765, A0A6I7D6S3)
  D-erythro-1-(imidazol-4-yl)glycerol 3-phosphate = 3-(imidazol-4-yl)-2-oxopropyl phosphate + H2O [RHEA:11040]
  L-histidinol phosphate + H2O = L-histidinol + phosphate [RHEA:14465]
Step 7 of 9: histidinol-phosphate transaminase (EC 2.6.1.9). Genes: hisC (F1325_05770, A0A6I7D5J3)
  L-histidinol phosphate + 2-oxoglutarate = 3-(imidazol-4-yl)-2-oxopropyl phosphate + L-glutamate [RHEA:23744]
Step 9 of 9: histidinol dehydrogenase (EC 1.1.1.23). Genes: hisD (F1325_05775, A0A6I7D5F3)
  L-histidinol + 2 NAD(+) + H2O = L-histidine + 2 NADH + 3 H(+) [RHEA:20641]
